Acetyl-CoA biosynthesis in Paracoccus hibiscisoli

Class: Metabolic intermediate biosynthesis. Proteins placed by automatic annotation (unreviewed entries).

Sub-pathway: acetyl-CoA from acetate
Step 1 of 2: acetate kinase (EC 2.7.2.1). Genes: ackA (FA740_09240, A0A4U0R8Z0)
  acetate + ATP = acetyl phosphate + ADP [RHEA:11352]
